Organism: Rattus norvegicus (translated from human by orthology)
Modification: phosphorylation
Evidence: text mining, prediction, high-throughput screens or automatic expansion of pathway diagrams; not curated as such by hand; the effect may be indirect

Proteins and sites reported downstream:
Slc12a1: Thr96 [REACH; PMID 20091762]

Upstream protein: A6JY68